Glycoside Hydrolase family GH43_25
==================================

CAZy family.
Activities in Family: : α-1,2-L-arabinofuranosidase (EC 3.2.1.-); α-1,3-L-arabinofuranosidase (EC 3.2.1.-); α-1,4-L-arabinofuranosidase (EC 3.2.1.-); Exo-1,4-β-xylosidase (EC 3.2.1.-); Exo-α-1,5-D-arabinofuranosidase (EC 3.2.1.-); Exo-α-1,5-L-arabinofuranosidase (EC 3.2.1.-); Exo-β-1,3-galactanase (EC 3.2.1.145); β-D-galactofuranosidase (EC 3.2.1.146); Xylan β-1,4-xylosidase (EC 3.2.1.37); α-L-arabinofuranosidase (EC 3.2.1.55); β-1,3-xylosidase (EC 3.2.1.72); Endo-β-1,4-xylanase (EC 3.2.1.8); [inverting] endo-α-1,5-L-arabinanase (EC 3.2.1.99);
Activities in Sub Family: No known activity in this subfamily.
Mechanism: Inverting e
Clan: GH-F
3D Structure Status: 5-fold β-propeller
Catalytic Nucleophile/Base: Asp
Catalytic Proton Donor: Glu
Note: Many members have been assigned to subfamilies as described by Mewis et al. (2016) Appl. Environm. Microbiol. 82:1686-1692 (PMID: 26729713).